KDO(2)-lipid A biosynthesis in Crenothrix polyspora

Class: Glycolipid biosynthesis. Proteins placed by automatic annotation (unreviewed entries).

Other members. Genes: acpP (CRENPOLYSF1_150067, A0A1R4H315), acpP (CRENPOLYSF2_3340003, A0A1R4HBD0)
